Protein translocation > chloroplast > outer envelope TOC translocation system > receptor GTPase (Toc90/120/132/159)
Avicennia marina, MapMan bin assignment (PLAZA 5.0)

Identifier: 23.1.2.2
Parent bin: Protein translocation > chloroplast > outer envelope TOC translocation system

Genes assigned to this bin (6):
MSTRG.17412, MSTRG.5441, MSTRG.26340, MSTRG.18166, MSTRG.3913, MSTRG.27658
